Organism: Sediminibacterium TEGAF015, genome GCF_025997995.1 (Bacteroidota); 1 of 27 orthologous groups of one pathway present.

- PilF, Type IV pilus assembly pilotin PilF, contains TPR repeats (COG3063): TEGAF0_RS04830 (WP_264900510.1, 103 aa), TEGAF0_RS07800 (WP_264897501.1, 634 aa), TEGAF0_RS12345 (WP_264898672.1, 545 aa)
Not found in this genome: EpsS (COG6003), FimT (COG4970), GspC (COG3031), GspD (COG1450), GspE (COG2804), GspF (COG1459), GspL (COG4972), GspM (COG3166), GspN (COG6001), GspO (COG1989), GspO (COG2165), GspS (COG6002), ComE (COG4796), PulJ (COG4795), PilO (COG3167), FimV (COG3170), PilA (COG4969), PilE (COG4968), PilJ (COG6004), PilT (COG2805), PilV (COG4967), PilW (COG4966), PilX (COG4726), PilY1 (COG3419), PilX2 (COG6006), PilY2 (COG6005)

Pathway or system: Type II secretion/Type IV pili.
